# Fructose and mannose metabolism - Candidatus Kinetoplastidibacterium stringomonadis
KEGG pathway kon00051
Organism: Candidatus Kinetoplastidibacterium stringomonadis (Prokaryotes > Bacteria > Betaproteobacteria > Kinetoplastidibacterium)
Derived from the reference map by orthology, which does not show that the pathway is active here.
Class: Metabolism > Carbohydrate metabolism

## Reactions
D-Fructose 1,6-bisphosphate => D-Fructose 6-phosphate. D-Fructose 1,6-bisphosphate + H2O <=> D-Fructose 6-phosphate + Orthophosphate (R00762, EC 3.1.3.11). Catalysed by fructose-1,6-bisphosphatase I: CONE_0598.
D-Fructose 1,6-bisphosphate <=> D-Glyceraldehyde 3-phosphate. D-Fructose 1,6-bisphosphate <=> Glycerone phosphate + D-Glyceraldehyde 3-phosphate (R01068, EC 4.1.2.13). Catalysed by fructose-bisphosphate aldolase, class II: CONE_0348.
D-Glyceraldehyde 3-phosphate <=> Glycerone phosphate (R01015, EC 5.3.1.1). Catalysed by triosephosphate isomerase (TIM): CONE_0766.
D-Fructose 1-phosphate <=> Glycerone phosphate + D-Glyceraldehyde (R02568, EC 4.1.2.13). Catalysed by fructose-bisphosphate aldolase, class II: CONE_0348.
